Organism: Paludifilum halophilum. Proteins placed by automatic annotation (unreviewed entries).

Sub-pathway: malonyl-CoA from acetyl-CoA
Step 1 of 1: biotin carboxylase (EC 6.3.4.14). Genes: accC (CHM34_02250, A0A235BC93)
  N(6)-biotinyl-L-lysyl-[protein] + hydrogencarbonate + ATP = N(6)-carboxybiotinyl-L-lysyl-[protein] + ADP + phosphate + H(+) [RHEA:13501]
Step 1 of 1: acetyl-CoA carboxytransferase (EC 2.1.3.15). Genes: accD (CHM34_06110, A0A235B7Z2), accA (CHM34_06105, A0A235B9Z7)
  N(6)-carboxybiotinyl-L-lysyl-[protein] + acetyl-CoA = N(6)-biotinyl-L-lysyl-[protein] + malonyl-CoA [RHEA:54728]

Pathway: malonyl-CoA biosynthesis (lipid metabolism) in Paludifilum halophilum.
